One subsystem of EMBL GEMs Porphyromonas macacae DSM 20710 JCM 13914, a genome-scale metabolic model of Porphyromonas macacae DSM 20710 JCM 13914: 3 reactions.
The model file names no subsystems; reactions are grouped by the subsystem or pathway that their identifiers have in BiGG, VMH, KEGG or MetaCyc, so a group may be only a fragment of its pathway.

1. Galactose 1 phosphate uridylyltransferase, EC 2.7.7.64
   Alpha-D-Galactose 1-phosphate + H+ + UTP ⇌ Diphosphate + UDPgalactose  (cytosol)

2. Beta-glucuronidase (tryptophanyl)
   H2O + Tryptophanyl-beta-D-glucuronide → D-Glucuronate + H+ + L-Tryptophan  (cytosol)

3. Glucuronosyltransferase (tryptophanyl)
   L-Tryptophan + UDP-D-glucuronate ⇌ UDP + Tryptophanyl-beta-D-glucuronide  (cytosol)

Subsystem: Galactose metabolism